Photosynthesis in Zizania palustris

Class: Energy metabolism. Proteins placed by automatic annotation (unreviewed entries).

Member: ferredoxin--NADP(+) reductase (EC 1.18.1.2). Genes: GUJ93_ZPchr0006g44825 (A0A8J5SYJ3), GUJ93_ZPchr0007g5949 (A0A8J5TAI7), GUJ93_ZPchr0006g41457 (A0A8J5VXB1), GUJ93_ZPchr0013g35442 (A0A8J6BZU1), GUJ93_ZPchr0013g33957 (A0A8J6C3B0)
  2 reduced [2Fe-2S]-[ferredoxin] + NADP(+) + H(+) = 2 oxidized [2Fe-2S]-[ferredoxin] + NADPH [RHEA:20125]
